EMBL GEMs Phycicoccus cremeus CGMCC 1 6963: Fatty acid activation
Organism: Phycicoccus cremeus CGMCC 1 6963
3 reactions and 4 genes.
The model file names no subsystems; reactions are grouped by the subsystem or pathway that their identifiers have in BiGG, VMH, KEGG or MetaCyc, so a group may be only a fragment of its pathway.

1. Fatty acid  CoA ligase  hexadecanoate, EC 6.2.1.3
   ATP + CoA + Hexadecanoate (n-C16:0) => AMP + Palmitoyl-CoA (n-C16:0CoA) + Diphosphate  (cytosol)
   Genes: WP_091755457.1 or WP_091757566.1 or WP_091758583.1 or WP_091759737.1

2. Fatty acid  CoA ligase  hexadecenoate
   ATP + CoA + Hexadecenoate (n-C16:1) => AMP + Hexadecenoyl-CoA (n-C16:1CoA) + Diphosphate  (cytosol)
   Genes: WP_091757566.1 or WP_091758583.1 or WP_091759737.1

3. Fatty acid  CoA ligase  octadecenoate
   ATP + CoA + Octadecenoate (n-C18:1) => AMP + Octadecenoyl-CoA (n-C18:1CoA) + Diphosphate  (cytosol)
   Genes: WP_091757566.1 or WP_091758583.1 or WP_091759737.1